Vesicle trafficking > post-Golgi trafficking > clathrin coated vesicle (CCV) machinery > CCV accessory factor activities > clathrin assembly protein (PICALM9)
Elaeis guineensis, MapMan bin assignment (PLAZA 5.0)

Identifier: 22.3.1.8.5
Parent bin: Vesicle trafficking > post-Golgi trafficking > clathrin coated vesicle (CCV) machinery > CCV accessory factor activities

Genes assigned to this bin (2):
- p5.00_sc00066_p0034
- p5.00_sc00164_p0009
